Tricarboxylic acid cycle in Smittium mucronatum

Class: Carbohydrate metabolism. Proteins placed by automatic annotation (unreviewed entries).

Sub-pathway: succinate from succinyl-CoA (ligase route)
Step 1 of 1: succinate--CoA ligase (ADP-forming) (EC 6.2.1.5). Genes: AYI68_g8026 (A0A1R0GM28), AYI68_g4915 (A0A1R0GVR0)
  succinate + ATP + CoA = succinyl-CoA + ADP + phosphate [RHEA:17661]

Sub-pathway: fumarate from succinate (eukaryal route)
Step 1 of 1: succinate dehydrogenase (EC 1.3.5.1). Genes: AYI68_g2181 (A0A1R0H3L7)
  a quinone + succinate = fumarate + a quinol [RHEA:40523]
